Organism: Ensifer adhaerens Casida A, genome GCF_000697965.2 (Alphaproteobacteria); 6 of 8 orthologous groups of one pathway present.

- PdxB, 4-phosphoerythronate dehydrogenase (COG1052; EC 1.1.1.290): FA04_RS13180 (WP_034794191.1, 324 aa), FA04_RS15535 (WP_034786911.1, 321 aa), FA04_RS18380 (WP_034804939.1, 334 aa)
- dxs, Deoxyxylulose-5-phosphate synthase (COG1154; EC 2.2.1.7): FA04_RS02555 (WP_034801149.1, 637 aa)
- pdxA, 4-hydroxy-L-threonine phosphate dehydrogenase PdxA (COG1995; EC 1.1.1.262): FA04_RS04375 (WP_034803929.1, 342 aa), FA04_RS25400 (WP_034800077.1, 347 aa), FA04_RS32655 (WP_034796131.1, 318 aa)
- pdxJ, Pyridoxine 5'-phosphate synthase PdxJ (COG0854; EC 2.6.99.2): FA04_RS10390 (WP_034792749.1, 250 aa)
- pdxK, Pyridoxal/pyridoxine/pyridoxamine kinase (COG2240; EC 2.7.1.35): FA04_RS17620 (WP_034800179.1, 293 aa)
- pdxH, Pyridoxine/pyridoxamine 5'-phosphate oxidase (COG0259; EC 1.4.3.5): FA04_RS02640 (WP_082566261.1, 229 aa)
Not found in this genome: SNZ1 (COG0214), SNZ2 (COG0311)

Pathway or system: Pyridoxal phosphate biosynthesis.
